Protein biosynthesis > organelle machinery > translation initiation > methionyl-tRNA formyltransferase
Brachypodium distachyon, MapMan bin assignment (PLAZA 5.0)

Identifier: 17.7.3.1
Parent bin: Protein biosynthesis > organelle machinery > translation initiation

Genes assigned to this bin (1):
- LOC100845293 (methionyl-tRNA formyltransferase)
